# Fatty acid degradation - Chondrus crispus (carragheen)
KEGG pathway ccp00071
Organism: Chondrus crispus (carragheen) (Eukaryotes > Plants > Red algae > Florideophyceae)
Derived from the reference map by orthology, which does not show that the pathway is active here.
Only part of this genome's gene assignments is listed here.
Class: Metabolism > Lipid metabolism

[beta-Oxidation (module M00087, partly present)]
1) Palmitoyl-CoA => trans-Hexadec-2-enoyl-CoA. Palmitoyl-CoA + FAD <=> trans-Hexadec-2-enoyl-CoA + FADH2 (R01279, EC 1.3.3.6, 1.3.8.7). Catalysed by acyl-CoA oxidase: CHC_T00007910001, CHC_T00008400001, CHC_T00008478001, CHC_T00008935001, CHC_T00009142001, CHC_T00009531001; acyl-CoA dehydrogenase: CHC_T00009166001.
2) trans-Hexadec-2-enoyl-CoA <=> (S)-3-Hydroxyhexadecanoyl-CoA. (S)-3-Hydroxyhexadecanoyl-CoA <=> trans-Hexadec-2-enoyl-CoA + H2O (R04738, EC 4.2.1.17). Catalysed by enoyl-CoA hydratase/3-hydroxyacyl-CoA dehydrogenase: CHC_T00009349001.
3) (S)-3-Hydroxyhexadecanoyl-CoA <=> 3-Oxopalmitoyl-CoA. (S)-3-Hydroxyhexadecanoyl-CoA + NAD+ <=> 3-Oxopalmitoyl-CoA + NADH + H+ (R04737, EC 1.1.1.211, 1.1.1.35). Catalysed by enoyl-CoA hydratase/3-hydroxyacyl-CoA dehydrogenase: CHC_T00009349001.
4) 3-Oxopalmitoyl-CoA <=> Tetradecanoyl-CoA + Acetyl-CoA. Reaction R03991.
5) Tetradecanoyl-CoA => trans-Tetradec-2-enoyl-CoA. Tetradecanoyl-CoA + FAD <=> trans-Tetradec-2-enoyl-CoA + FADH2 (R03990, EC 1.3.3.6, 1.3.8.7). Catalysed by acyl-CoA oxidase: CHC_T00007910001, CHC_T00008400001, CHC_T00008478001, CHC_T00008935001, CHC_T00009142001, CHC_T00009531001; acyl-CoA dehydrogenase: CHC_T00009166001.
6) trans-Tetradec-2-enoyl-CoA <=> (S)-3-Hydroxytetradecanoyl-CoA. (S)-3-Hydroxytetradecanoyl-CoA <=> trans-Tetradec-2-enoyl-CoA + H2O (R04740, EC 4.2.1.17). Catalysed by enoyl-CoA hydratase/3-hydroxyacyl-CoA dehydrogenase: CHC_T00009349001.
7) (S)-3-Hydroxytetradecanoyl-CoA <=> 3-Oxotetradecanoyl-CoA. (S)-3-Hydroxytetradecanoyl-CoA + NAD+ <=> 3-Oxotetradecanoyl-CoA + NADH (R04739, EC 1.1.1.211, 1.1.1.35). Catalysed by enoyl-CoA hydratase/3-hydroxyacyl-CoA dehydrogenase: CHC_T00009349001.
8) 3-Oxotetradecanoyl-CoA <=> Lauroyl-CoA + Acetyl-CoA. Reaction R03858.
9) Lauroyl-CoA => 2-trans-Dodecenoyl-CoA. Lauroyl-CoA + FAD <=> 2-trans-Dodecenoyl-CoA + FADH2 (R03857, EC 1.3.3.6, 1.3.8.7). Catalysed by acyl-CoA oxidase: CHC_T00007910001, CHC_T00008400001, CHC_T00008478001, CHC_T00008935001, CHC_T00009142001, CHC_T00009531001; acyl-CoA dehydrogenase: CHC_T00009166001.
10) 2-trans-Dodecenoyl-CoA <=> (S)-3-Hydroxydodecanoyl-CoA. (S)-3-Hydroxydodecanoyl-CoA <=> 2-trans-Dodecenoyl-CoA + H2O (R04170, EC 4.2.1.17). Catalysed by enoyl-CoA hydratase/3-hydroxyacyl-CoA dehydrogenase: CHC_T00009349001.
11) (S)-3-Hydroxydodecanoyl-CoA <=> 3-Oxododecanoyl-CoA. (S)-3-Hydroxydodecanoyl-CoA + NAD+ <=> 3-Oxododecanoyl-CoA + NADH + H+ (R04741, EC 1.1.1.211, 1.1.1.35). Catalysed by enoyl-CoA hydratase/3-hydroxyacyl-CoA dehydrogenase: CHC_T00009349001.
12) 3-Oxododecanoyl-CoA <=> Decanoyl-CoA + Acetyl-CoA. Reaction R04742.
13) Decanoyl-CoA => trans-Dec-2-enoyl-CoA. Decanoyl-CoA + FAD <=> trans-Dec-2-enoyl-CoA + FADH2 (R04754, EC 1.3.3.6, 1.3.8.7). Catalysed by acyl-CoA oxidase: CHC_T00007910001, CHC_T00008400001, CHC_T00008478001, CHC_T00008935001, CHC_T00009142001, CHC_T00009531001; acyl-CoA dehydrogenase: CHC_T00009166001.
14) trans-Dec-2-enoyl-CoA <=> (S)-Hydroxydecanoyl-CoA. (S)-Hydroxydecanoyl-CoA <=> trans-Dec-2-enoyl-CoA + H2O (R04744, EC 4.2.1.17). Catalysed by enoyl-CoA hydratase/3-hydroxyacyl-CoA dehydrogenase: CHC_T00009349001.
15) (S)-Hydroxydecanoyl-CoA <=> 3-Oxodecanoyl-CoA. (S)-Hydroxydecanoyl-CoA + NAD+ <=> 3-Oxodecanoyl-CoA + NADH + H+ (R04743, EC 1.1.1.211, 1.1.1.35). Catalysed by enoyl-CoA hydratase/3-hydroxyacyl-CoA dehydrogenase: CHC_T00009349001.
16) 3-Oxodecanoyl-CoA <=> Octanoyl-CoA + Acetyl-CoA. Reaction R03778.
17) Octanoyl-CoA => trans-Oct-2-enoyl-CoA. Octanoyl-CoA + FAD <=> trans-Oct-2-enoyl-CoA + FADH2 (R03777, EC 1.3.3.6, 1.3.8.7). Catalysed by acyl-CoA oxidase: CHC_T00007910001, CHC_T00008400001, CHC_T00008478001, CHC_T00008935001, CHC_T00009142001, CHC_T00009531001; acyl-CoA dehydrogenase: CHC_T00009166001.
18) trans-Oct-2-enoyl-CoA <=> (S)-3-Hydroxyoctanoyl-CoA. (S)-3-Hydroxyoctanoyl-CoA <=> trans-Oct-2-enoyl-CoA + H2O (R04746, EC 4.2.1.17). Catalysed by enoyl-CoA hydratase/3-hydroxyacyl-CoA dehydrogenase: CHC_T00009349001.
19) (S)-3-Hydroxyoctanoyl-CoA <=> 3-Oxooctanoyl-CoA. (S)-3-Hydroxyoctanoyl-CoA + NAD+ <=> 3-Oxooctanoyl-CoA + NADH + H+ (R04745, EC 1.1.1.211, 1.1.1.35). Catalysed by enoyl-CoA hydratase/3-hydroxyacyl-CoA dehydrogenase: CHC_T00009349001.
20) 3-Oxooctanoyl-CoA <=> Hexanoyl-CoA + Acetyl-CoA. Reaction R04747.
21) Hexanoyl-CoA => trans-Hex-2-enoyl-CoA. Hexanoyl-CoA + FAD <=> trans-Hex-2-enoyl-CoA + FADH2 (R04751, EC 1.3.3.6, 1.3.8.7). Catalysed by acyl-CoA oxidase: CHC_T00007910001, CHC_T00008400001, CHC_T00008478001, CHC_T00008935001, CHC_T00009142001, CHC_T00009531001; acyl-CoA dehydrogenase: CHC_T00009166001.
22) trans-Hex-2-enoyl-CoA <=> (S)-Hydroxyhexanoyl-CoA. (S)-Hydroxyhexanoyl-CoA <=> trans-Hex-2-enoyl-CoA + H2O (R04749, EC 4.2.1.17). Catalysed by enoyl-CoA hydratase/3-hydroxyacyl-CoA dehydrogenase: CHC_T00009349001.
23) (S)-Hydroxyhexanoyl-CoA <=> 3-Oxohexanoyl-CoA. (S)-Hydroxyhexanoyl-CoA + NAD+ <=> 3-Oxohexanoyl-CoA + NADH + H+ (R04748, EC 1.1.1.211, 1.1.1.35). Catalysed by enoyl-CoA hydratase/3-hydroxyacyl-CoA dehydrogenase: CHC_T00009349001.
24) 3-Oxohexanoyl-CoA <=> Butanoyl-CoA + Acetyl-CoA. Acetyl-CoA + Butanoyl-CoA <=> CoA + 3-Oxohexanoyl-CoA (R01177, EC 2.3.1.9). Catalysed by acetyl-CoA C-acetyltransferase: CHC_T00008981001.
25) Butanoyl-CoA => Crotonoyl-CoA. Butanoyl-CoA + FAD <=> FADH2 + Crotonoyl-CoA (R01175, EC 1.3.3.6, 1.3.8.7). Catalysed by acyl-CoA oxidase: CHC_T00007910001, CHC_T00008400001, CHC_T00008478001, CHC_T00008935001, CHC_T00009142001, CHC_T00009531001; acyl-CoA dehydrogenase: CHC_T00009166001.
26) Crotonoyl-CoA <=> (S)-3-Hydroxybutanoyl-CoA. (S)-3-Hydroxybutanoyl-CoA <=> Crotonoyl-CoA + H2O (R03026, EC 4.2.1.17). Catalysed by enoyl-CoA hydratase/3-hydroxyacyl-CoA dehydrogenase: CHC_T00009349001.
27) (S)-3-Hydroxybutanoyl-CoA <=> Acetoacetyl-CoA. (S)-3-Hydroxybutanoyl-CoA + NAD+ <=> Acetoacetyl-CoA + NADH + H+ (R01975, EC 1.1.1.35). Catalysed by enoyl-CoA hydratase/3-hydroxyacyl-CoA dehydrogenase: CHC_T00009349001.
28) Acetoacetyl-CoA <=> Acetyl-CoA. 2 Acetyl-CoA <=> CoA + Acetoacetyl-CoA (R00238, EC 2.3.1.9). Catalysed by acetyl-CoA C-acetyltransferase: CHC_T00008981001.

[Further reactions]
* Hexadecanoic acid <=> Palmitoyl-CoA. ATP + Hexadecanoic acid + CoA <=> AMP + Palmitoyl-CoA + Diphosphate (R01280, EC 6.2.1.3). Catalysed by long-chain-fatty-acid---CoA ligase: CHC_T00008500001, CHC_T00009428001; long-chain-fatty-acid---CoA ligase: CHC_T00008811001.
* cis,cis-3,6-Dodecadienoyl-CoA <=> trans,cis-Lauro-2,6-dienoyl-CoA (R04756, EC 5.3.3.8). Catalysed by Delta3-Delta2-enoyl-CoA isomerase: CHC_T00009238001.
* Primary alcohol <=> Aldehyde. Primary alcohol + NAD+ <=> Aldehyde + NADH + H+ (R00623, EC 1.1.1.1). Catalysed by S-(hydroxymethyl)glutathione dehydrogenase / alcohol dehydrogenase: CHC_T00010066001.

[Modules complete in this genome]
* beta-Oxidation, acyl-CoA synthesis (M00086)
